UDP-N-acetyl-alpha-D-glucosamine biosynthesis in Jannaschia seosinensis

Class: Nucleotide-sugar biosynthesis. Proteins placed by automatic annotation (unreviewed entries).

Sub-pathway: UDP-N-acetyl-alpha-D-glucosamine from N-acetyl-alpha-D-glucosamine 1-phosphate
Step 1 of 1: UDP-N-acetylglucosamine diphosphorylase (EC 2.7.7.23); glucosamine-1-phosphate N-acetyltransferase (EC 2.3.1.157). Genes: glmU (JSE7799_00965, A0A0M7B6E6)
  N-acetyl-alpha-D-glucosamine 1-phosphate + UTP + H(+) = UDP-N-acetyl-alpha-D-glucosamine + diphosphate [RHEA:13509]
  alpha-D-glucosamine 1-phosphate + acetyl-CoA = N-acetyl-alpha-D-glucosamine 1-phosphate + CoA + H(+) [RHEA:13725]
